Heparin biosynthesis in Diaphorina citri

Class: Glycan metabolism. Proteins placed by automatic annotation (unreviewed entries).

Member: heparosan-N-sulfate-glucuronate 5-epimerase (EC 5.1.3.17). Genes: LOC103509657 (A0A1S3D1Z1)
  [heparosan-N-sulfate](n) = [heparan-N-sulfate](n) [RHEA:20197]
Other members. Genes: LOC103509659 (A0A1S3D1T0), LOC103505333 (A0A3Q0IJW4), LOC103517350 (A0A3Q0J9Z5)
